One carbon pool by folate - Apis florea (little honeybee)
KEGG pathway aflr00670
Organism: Apis florea (little honeybee) (Eukaryotes > Animals > Insects > Hymenoptera)
The steps and any description are KEGG's general ones. This genome's genes are matched to them by orthology.
Class: Metabolism > Metabolism of cofactors and vitamins

C1-unit interconversion, eukaryotes (module M00141, complete in this genome):
1. Tetrahydrofolate <=> 5,10-Methylenetetrahydrofolate. 5,10-Methylenetetrahydrofolate + Glycine + H2O <=> Tetrahydrofolate + L-Serine (R00945, EC 2.1.2.1). Catalysed by glycine hydroxymethyltransferase: Shmt (100868432).
2. 5,10-Methylenetetrahydrofolate <=> 5,10-Methenyltetrahydrofolate. 5,10-Methylenetetrahydrofolate + NADP+ <=> 5,10-Methenyltetrahydrofolate + NADPH (R01220, EC 1.5.1.5). Catalysed by methylenetetrahydrofolate dehydrogenase (NADP+) / methenyltetrahydrofolate cyclohydrolase / formyltetrahydrofolate synthetase: pug (100865515). Alternatively: 5,10-Methylenetetrahydrofolate + NAD+ <=> 5,10-Methenyltetrahydrofolate + NADH (R01218, EC 1.5.1.15). Catalysed by methylenetetrahydrofolate dehydrogenase(NAD+) / 5,10-methenyltetrahydrofolate cyclohydrolase: 105734756.
3. 5,10-Methenyltetrahydrofolate <=> 10-Formyltetrahydrofolate. 5,10-Methenyltetrahydrofolate + H2O <=> 10-Formyltetrahydrofolate + H+ (R01655, EC 3.5.4.9). Catalysed by methylenetetrahydrofolate dehydrogenase (NADP+) / methenyltetrahydrofolate cyclohydrolase / formyltetrahydrofolate synthetase: pug; methylenetetrahydrofolate dehydrogenase(NAD+) / 5,10-methenyltetrahydrofolate cyclohydrolase: 105734756.
4. 10-Formyltetrahydrofolate <=> Tetrahydrofolate. Tetrahydrofolate + Formate + ATP <=> ADP + Orthophosphate + 10-Formyltetrahydrofolate (R00943, EC 6.3.4.3). Catalysed by methylenetetrahydrofolate dehydrogenase (NADP+) / methenyltetrahydrofolate cyclohydrolase / formyltetrahydrofolate synthetase: pug.

Methionine degradation (module M00035, complete in this genome):
1. L-Methionine => S-Adenosyl-L-methionine. Orthophosphate + Diphosphate + S-Adenosyl-L-methionine <=> ATP + L-Methionine + H2O (R00177, EC 2.5.1.6). Catalysed by S-adenosylmethionine synthetase: Sam-S (100872885).
2. S-Adenosyl-L-methionine => S-Adenosyl-L-homocysteine. S-Adenosyl-L-methionine + DNA cytosine <=> S-Adenosyl-L-homocysteine + 5-Methylcytosine in DNA (R04858, EC 2.1.1.37). Catalysed by DNA (cytosine-5)-methyltransferase 1: Dnmt1a (100872124), 100872921.
3. S-Adenosyl-L-homocysteine => L-Homocysteine. S-Adenosyl-L-homocysteine + H2O <=> Adenosine + L-Homocysteine (R00192, EC 3.13.2.1). Catalysed by adenosylhomocysteinase: 100870632, Ahcy (100870940).
4. L-Serine + L-Homocysteine => L-Cystathionine. L-Serine + L-Homocysteine <=> L-Cystathionine + H2O (R01290, EC 4.2.1.22). Catalysed by cystathionine beta-synthase: Cbs (100863794).

Further reactions:
L-Cystathionine => L-Cysteine. L-Cystathionine + H2O <=> L-Cysteine + Ammonia + 2-Oxobutanoate (R01001, EC 4.4.1.1). Catalysed by cystathionine gamma-lyase: Cth (100871202).
Betaine aldehyde => Betaine. Betaine aldehyde + NAD+ + H2O <=> Betaine + NADH + 2 H+ (R02565, EC 1.2.1.8). Catalysed by aldehyde dehydrogenase family 7 member A1: Aldh7A1 (100863802).
Betaine aldehyde => Betaine. Betaine aldehyde + NADP+ + H2O <=> Betaine + NADPH + 2 H+ (R02566, EC 1.2.1.8). Catalysed by aldehyde dehydrogenase family 7 member A1: Aldh7A1.
Tetrahydrofolate <=> 5,10-Methylenetetrahydrofolate. [Protein]-S8-aminomethyldihydrolipoyllysine + Tetrahydrofolate <=> Dihydrolipoylprotein + 5,10-Methylenetetrahydrofolate + Ammonia (R04125, EC 2.1.2.10). Catalysed by glycine cleavage system T protein (aminomethyltransferase): LOC100872374 (100872374).
5,10-Methylenetetrahydrofolate => 5-Methyltetrahydrofolate. 5-Methyltetrahydrofolate + NADP+ <=> 5,10-Methylenetetrahydrofolate + NADPH + H+ (R01224, EC 1.5.1.53). Catalysed by methylenetetrahydrofolate reductase (NADPH): 100869841.
5,10-Methylenetetrahydrofolate <=> Dihydrofolate. dUMP + 5,10-Methylenetetrahydrofolate <=> Dihydrofolate + dTMP (R02101, EC 2.1.1.45). Catalysed by thymidylate synthase: Ts (100870433).
Dihydrofolate <=> Tetrahydrofolate. Tetrahydrofolate + NAD+ <=> Dihydrofolate + NADH + H+ (R00936, EC 1.5.1.3). Catalysed by dihydrofolate reductase: Dhfr (100872826).
Dihydrofolate <=> Tetrahydrofolate. Tetrahydrofolate + NADP+ <=> Dihydrofolate + NADPH + H+ (R00939, EC 1.5.1.3). Catalysed by dihydrofolate reductase: Dhfr.
5,10-Methenyltetrahydrofolate => Folinic acid. Folinic acid <=> 5,10-Methenyltetrahydrofolate + H2O (R02300, EC 2.1.2.10). Catalysed by glycine cleavage system T protein (aminomethyltransferase): LOC100872374.
Folinic acid => 5,10-Methenyltetrahydrofolate. ATP + Folinic acid + H+ <=> ADP + Orthophosphate + 5,10-Methenyltetrahydrofolate (R02301, EC 6.3.3.2). Catalysed by 5-formyltetrahydrofolate cyclo-ligase: Mthfs (105734992).
5,10-Methenyltetrahydrofolate => Tetrahydrofolate. 5'-Phosphoribosylglycinamide + 5,10-Methenyltetrahydrofolate + H2O <=> 5'-Phosphoribosyl-N-formylglycinamide + Tetrahydrofolate (R04326, EC 2.1.2.2). Catalysed by phosphoribosylamine--glycine ligase / phosphoribosylglycinamide formyltransferase / phosphoribosylformylglycinamidine cyclo-ligase: Gart (100867555).
10-Formyltetrahydrofolate => Tetrahydrofolate. 10-Formyltetrahydrofolate + NADP+ + H2O <=> Tetrahydrofolate + CO2 + NADPH + H+ (R00941, EC 1.5.1.6). Catalysed by formyltetrahydrofolate dehydrogenase: 100866186.
10-Formyltetrahydrofolate <=> Tetrahydrofolate. 10-Formyltetrahydrofolate + 5'-Phosphoribosylglycinamide <=> Tetrahydrofolate + 5'-Phosphoribosyl-N-formylglycinamide (R04325, EC 2.1.2.2). Catalysed by phosphoribosylamine--glycine ligase / phosphoribosylglycinamide formyltransferase / phosphoribosylformylglycinamidine cyclo-ligase: Gart.
10-Formyltetrahydrofolate <=> Tetrahydrofolate. 10-Formyltetrahydrofolate + 1-(5'-Phosphoribosyl)-5-amino-4-imidazolecarboxamide <=> Tetrahydrofolate + 1-(5'-Phosphoribosyl)-5-formamido-4-imidazolecarboxamide (R04560, EC 2.1.2.3). Catalysed by phosphoribosylaminoimidazolecarboxamide formyltransferase / IMP cyclohydrolase: 100863590.
Glycine + S-Adenosyl-L-methionine => Sarcosine + S-Adenosyl-L-homocysteine. S-Adenosyl-L-methionine + Glycine <=> S-Adenosyl-L-homocysteine + Sarcosine (R00367, EC 2.1.1.20). Catalysed by glycine N-methyltransferase: Gnmt (100870573).
L-Homocysteine => L-Methionine. S-Methyl-L-methionine + L-Homocysteine <=> 2 L-Methionine (R11063, EC 2.1.1.10). Catalysed by homocysteine S-methyltransferase: LOC100863089 (100863089), LOC100863439 (100863439).
Folate => Tetrahydrofolate. Tetrahydrofolate + 2 NAD+ <=> Folate + 2 NADH + 2 H+ (R00937, EC 1.5.1.3). Catalysed by dihydrofolate reductase: Dhfr.
Folate => Tetrahydrofolate. Tetrahydrofolate + 2 NADP+ <=> Folate + 2 NADPH + 2 H+ (R00940, EC 1.5.1.3). Catalysed by dihydrofolate reductase: Dhfr.
Folate <=> Dihydrofolate. Dihydrofolate + NAD+ <=> Folate + NADH + H+ (R02235, EC 1.5.1.3). Catalysed by dihydrofolate reductase: Dhfr.
Folate <=> Dihydrofolate. Dihydrofolate + NADP+ <=> Folate + NADPH + H+ (R02236, EC 1.5.1.3). Catalysed by dihydrofolate reductase: Dhfr.

Other genes on the map:
100870028: glycine dehydrogenase (decarboxylating), mitochondrial [K00281; EC 1.4.4.2]
100864629: LOW QUALITY PROTEIN: dihydrolipoyl dehydrogenase, mitochondrial [K00382; EC 1.8.1.4]
105737005: dihydrolipoyl dehydrogenase, mitochondrial-like [K00382; EC 1.8.1.4]
ppl (100868859): glycine cleavage system H protein [K02437]

Modules complete in this genome:
Methionine degradation (M00035)
C1-unit interconversion, eukaryotes (M00141)
Cysteine biosynthesis, homocysteine + serine => cysteine (M00338)
Glycine cleavage system (M00621)
